# External stimuli response > pathogen > pattern-triggered immunity (PTI) network > fungal elicitor response > CERK1-LYK5 chitin receptor complex

Organism: Helianthus annuus
Source: MapMan bin assignment (PLAZA 5.0)

External stimuli response > pathogen > pattern-triggered immunity (PTI) network > fungal elicitor response > CERK1-LYK5 chitin receptor complex > component LYK5 (1):
- HanXRQChr17g0550141

External stimuli response > pathogen > pattern-triggered immunity (PTI) network > fungal elicitor response > CERK1-LYK5 chitin receptor complex > component CERK1 (4):
- HanXRQChr01g0006491
- HanXRQChr02g0036131
- HanXRQChr03g0073441
- HanXRQChr15g0490321

Identifier: 26.9.1.2.1
Parent bin: External stimuli response > pathogen > pattern-triggered immunity (PTI) network > fungal elicitor response
Child terms with annotated genes: External stimuli response > pathogen > pattern-triggered immunity (PTI) network > fungal elicitor response > CERK1-LYK5 chitin receptor complex > component LYK5 (1); External stimuli response > pathogen > pattern-triggered immunity (PTI) network > fungal elicitor response > CERK1-LYK5 chitin receptor complex > component CERK1 (4)
